retinitis pigmentosa pathway
Pan paniscus, Rat Genome Database Pathway Ontology annotations

Retinitis pigmentosa (RP) is a common form of photoreceptor degeneration with a varied pattern of inheritance that includes autosomal dominant and recessive and X-linked forms. Mutations in components of the visual phototransduction and visual cycle (retinoid) metabolic pathways have been associated with RP manifestations. Other genes and potential miRNAs also play a role. A fraction of RP patients also have Usher syndrome which in addition to vision loss, also involves hearing loss.

Identifier: PW:0001497
Synonyms: pericentral pigmentary retinopathy pathway
Parent terms: is a sensory system disease pathway
Evidence codes: ISO sequence orthology

Genes annotated directly (31):
- ABCA4 (ATP binding cassette subfamily A member 4): ISO PMID:23701314
- BEST1 (bestrophin 1): ISO PMID:23701314
- CLRN1 (clarin 1): ISO PMID:23701314
- CNGA1 (cyclic nucleotide gated channel subunit alpha 1): ISO PMID:23701314
- CNGB1 (cyclic nucleotide gated channel subunit beta 1): ISO PMID:23701314
- CRX (cone-rod homeobox): ISO PMID:23701314
- GUCA1B (guanylate cyclase activator 1B): ISO PMID:23701314
- LOC100974207 (eyes shut homolog): ISO PMID:23701314
- LOC100983880 (cadherin-23): ISO PMID:20212494
- LRAT (lecithin retinol acyltransferase): ISO PMID:23701314
- MYO7A (myosin VIIA): ISO PMID:20212494
- NR2E3 (nuclear receptor subfamily 2 group E member 3): ISO PMID:23701314
- PCDH15 (protocadherin related 15): ISO PMID:20212494
- PDE6A (phosphodiesterase 6A): ISO PMID:23701314
- PDE6B (phosphodiesterase 6B): ISO PMID:23701314
- PDE6G (phosphodiesterase 6G): ISO PMID:23701314
- PRPF31 (pre-mRNA processing factor 31): ISO PMID:23701314
- PRPF8 (pre-mRNA processing factor 8): ISO PMID:23701314
- PRPH2 (peripherin 2): ISO PMID:23701314
- RBP3 (retinol binding protein 3): ISO PMID:23701314
- RDH12 (retinol dehydrogenase 12): ISO PMID:23701314
- RHO (rhodopsin): ISO PMID:23701314
- RLBP1 (retinaldehyde binding protein 1): ISO PMID:23701314
- RP1 (RP1 axonemal microtubule associated): ISO PMID:23701314
- RPE65 (retinoid isomerohydrolase RPE65): ISO PMID:23701314
- RPGR (retinitis pigmentosa GTPase regulator): ISO PMID:23701314
- SAG (S-antigen visual arrestin): ISO PMID:23701314
- TULP1 (TUB like protein 1): ISO PMID:23701314
- USH1C (USH1 protein network component harmonin): ISO PMID:20212494
- USH1G (USH1 protein network component sans): ISO PMID:20212494
- USH2A (usherin): ISO PMID:23701314
